Organism: Christensenella minuta. Proteins placed by automatic annotation (unreviewed entries).

Sub-pathway: ppGpp from GTP
Step 1 of 2: GTP diphosphokinase (EC 2.7.6.5). Genes: HMPREF3293_02253 (A0A136Q342)
  GTP + ATP = guanosine 3'-diphosphate 5'-triphosphate + AMP [RHEA:22088]

Not placed at a step:
Other members. Genes: HMPREF3293_02683 (A0A136Q1P5)

Pathway: ppGpp biosynthesis (purine metabolism) in Christensenella minuta.
